Glycogen metabolism in Crypturellus undulatus

Class: Glycan biosynthesis. Proteins placed by automatic annotation (unreviewed entries).

Other members. Genes: Phka2_0 (CRYUND_R00777, A0A7K4L7N2), Phka2_1 (CRYUND_R14942, A0A7K4LR45), Phka1_0 (CRYUND_R15215, A0A7K4LTT1), Phka1_1 (CRYUND_R02240, A0A7K4LZK9), Phkb (CRYUND_R03349, A0A7K4M4X0)
